Organism: Eucalyptus grandis
Source: MapMan bin assignment (PLAZA 5.0)

Genes assigned to this bin (2):
- LOC104414171 (octanoyltransferase LIP2p2, chloroplastic)
- LOC104432963 (octanoyltransferase LIP2, mitochondrial)

MapMan bin: Coenzyme metabolism > lipoic acid biosynthesis > lipoyltransferase
Identifier: 7.15.2
Parent bin: Coenzyme metabolism > lipoic acid biosynthesis
